MapMan bin: Coenzyme metabolism > iron-sulfur cluster assembly machinery > mitochondrial ISC system > assembly phase > cysteine desulfurase (NFS1)
Species: Fragaria vesca
Database: MapMan bin assignment (PLAZA 5.0)
Identifier: 7.11.2.1.1
Parent bin: Coenzyme metabolism > iron-sulfur cluster assembly machinery > mitochondrial ISC system > assembly phase

Genes assigned to this bin (1):
- FvH4_1g18610
